MapMan bin: Protein translocation > endoplasmic reticulum > GET post-translational insertion system > GET4-GET5 scaffold subcomplex > GET3-recruitment component GET4
Species: Brachypodium distachyon
Database: MapMan bin assignment (PLAZA 5.0)
Identifier: 23.3.2.3.1
Parent bin: Protein translocation > endoplasmic reticulum > GET post-translational insertion system > GET4-GET5 scaffold subcomplex

Genes assigned to this bin (1):
- LOC100843356 (Golgi to ER traffic protein 4 homolog)
